A KEGG organism pathway
Organism: Purpureocillium takamizusanense (Eukaryotes > Fungi > Ascomycetes > Sordariomycetes)
Projected from a reference pathway through KEGG orthologs, so not all of it need apply to this organism.

Reactions:
- Selenate => Adenylyl selenate. ATP + Selenate <=> Diphosphate + Adenylyl selenate (R04929, EC 2.7.7.4). Catalysed by sulfate adenylyltransferase: MET3 (JDV02_009992).
- Se-Methyl-L-selenocysteine => Methaneselenol. Se-Methyl-L-selenocysteine + H2O <=> Pyruvate + Ammonia + Methaneselenol (R09366, EC 4.4.1.1). Catalysed by cystathionine gamma-lyase: CYS3 (JDV02_001607).
- L-Selenocysteine => L-Selenocystathionine. O-Phosphorylhomoserine + L-Selenocysteine <=> L-Selenocystathionine + Orthophosphate (R04944, EC 2.5.1.48). Catalysed by cystathionine gamma-synthase: STR2 (JDV02_003679), JDV02_004643, JDV02_006299, JDV02_008047.
- L-Selenocystathionine => Selenohomocysteine. L-Selenocystathionine + H2O <=> Selenohomocysteine + Ammonia + Pyruvate (R04941, EC 4.4.1.13). Catalysed by cysteine-S-conjugate beta-lyase: STR3 (JDV02_008010).
- Selenohomocysteine => L-Selenomethionine. Selenohomocysteine + 5-Methyltetrahydropteroyltri-L-glutamate <=> L-Selenomethionine + Tetrahydropteroyltri-L-glutamate (R09365, EC 2.1.1.14). Catalysed by 5-methyltetrahydropteroyltriglutamate--homocysteine methyltransferase: MET6 (JDV02_006004).
- L-Selenomethionine => Methaneselenol. L-Selenomethionine + H2O <=> Methaneselenol + Ammonia + 2-Oxobutanoate (R04770, EC 4.4.1.1). Catalysed by cystathionine gamma-lyase: CYS3.
- L-Selenomethionine => Selenomethionyl-tRNA(Met). ATP + L-Selenomethionine + tRNA(Met) <=> AMP + Diphosphate + Selenomethionyl-tRNA(Met) (R04773, EC 6.1.1.10). Catalysed by methionyl-tRNA synthetase: JDV02_004653, MSM1 (JDV02_005798), MES1 (JDV02_006954).
- L-Selenocysteine => L-Selenocystathionine. O-Succinyl-L-homoserine + L-Selenocysteine <=> L-Selenocystathionine + Succinate (R04946, EC 2.5.1.48). Catalysed by cystathionine gamma-synthase: STR2, JDV02_004643, JDV02_006299, JDV02_008047.
- Selenite => Hydrogen selenide. Hydrogen selenide + 3 NADP+ + 3 H2O <=> Selenite + 3 NADPH + 5 H+ (R03596, EC 1.8.1.9). Catalysed by thioredoxin reductase (NADPH): TRR1 (JDV02_009320).
- Methylselenic acid => Methaneselenol. 2 NADPH + 2 H+ + Methylselenic acid <=> 2 NADP+ + 2 H2O + Methaneselenol (R09372, EC 1.8.1.9). Catalysed by thioredoxin reductase (NADPH): TRR1.

Name of this pathway: Selenocompound metabolism - Purpureocillium takamizusanense
KEGG pathway ptkz00450
Class: Metabolism > Metabolism of other amino acids
